Histidine metabolism - Pandoraea sp. NE5
KEGG pathway pann00340
Organism: Pandoraea sp. NE5 (Prokaryotes > Bacteria > Betaproteobacteria > Pandoraea)
Genes are placed on KEGG's reference pathway by orthology. The organism may not use every step.
Class: Metabolism > Amino acid metabolism

Histidine biosynthesis, PRPP => histidine (module M00026, complete in this genome)
(1) 5-Phospho-alpha-D-ribose 1-diphosphate <=> 1-(5-Phospho-D-ribosyl)-ATP. 1-(5-Phospho-D-ribosyl)-ATP + Diphosphate <=> ATP + 5-Phospho-alpha-D-ribose 1-diphosphate (R01071, EC 2.4.2.17). Catalysed by ATP phosphoribosyltransferase: hisG (PanNE5_18230); ATP phosphoribosyltransferase regulatory subunit: hisZ (PanNE5_40980).
(2) 1-(5-Phospho-D-ribosyl)-ATP => Phosphoribosyl-AMP. 1-(5-Phospho-D-ribosyl)-ATP + H2O <=> Phosphoribosyl-AMP + Diphosphate (R04035, EC 3.6.1.31). Catalysed by phosphoribosyl-ATP pyrophosphohydrolase: hisE (PanNE5_18330).
(3) Phosphoribosyl-AMP => 5-(5-Phospho-D-ribosylaminoformimino)-1-(5-phosphoribosyl)-imidazole-4-carboxamide. Phosphoribosyl-AMP + H2O <=> 5-(5-Phospho-D-ribosylaminoformimino)-1-(5-phosphoribosyl)-imidazole-4-carboxamide (R04037, EC 3.5.4.19). Catalysed by phosphoribosyl-AMP cyclohydrolase: hisI (PanNE5_18320).
(4) 5-(5-Phospho-D-ribosylaminoformimino)-1-(5-phosphoribosyl)-imidazole-4-carboxamide <=> N-(5'-Phospho-D-1'-ribulosylformimino)-5-amino-1-(5''-phospho-D-ribosyl)-4-imidazolecarboxamide (R04640, EC 5.3.1.16). Catalysed by phosphoribosylformimino-5-aminoimidazole carboxamide ribotide isomerase: hisA (PanNE5_18300).
(5) N-(5'-Phospho-D-1'-ribulosylformimino)-5-amino-1-(5''-phospho-D-ribosyl)-4-imidazolecarboxamide => D-erythro-1-(Imidazol-4-yl)glycerol 3-phosphate. N-(5'-Phospho-D-1'-ribulosylformimino)-5-amino-1-(5''-phospho-D-ribosyl)-4-imidazolecarboxamide + L-Glutamine <=> D-erythro-1-(Imidazol-4-yl)glycerol 3-phosphate + 1-(5'-Phosphoribosyl)-5-amino-4-imidazolecarboxamide + L-Glutamate (R04558, EC 4.3.2.10). Catalysed by imidazole glycerol-phosphate synthase subunit HisF: hisF (PanNE5_18310); imidazole glycerol-phosphate synthase subunit HisH: hisH (PanNE5_18290).
(6) D-erythro-1-(Imidazol-4-yl)glycerol 3-phosphate => 3-(Imidazol-4-yl)-2-oxopropyl phosphate. D-erythro-1-(Imidazol-4-yl)glycerol 3-phosphate <=> 3-(Imidazol-4-yl)-2-oxopropyl phosphate + H2O (R03457, EC 4.2.1.19). Catalysed by imidazoleglycerol-phosphate dehydratase: hisB (PanNE5_18270).
(7) 3-(Imidazol-4-yl)-2-oxopropyl phosphate <=> L-Histidinol phosphate. L-Histidinol phosphate + 2-Oxoglutarate <=> 3-(Imidazol-4-yl)-2-oxopropyl phosphate + L-Glutamate (R03243, EC 2.6.1.9). Catalysed by histidinol-phosphate aminotransferase: hisC2 (PanNE5_18260), hisC1 (PanNE5_41650).
(8) L-Histidinol phosphate => L-Histidinol. L-Histidinol phosphate + H2O <=> L-Histidinol + Orthophosphate (R03013, EC 3.1.3.15). Catalysed by histidinol-phosphatase: PanNE5_45030; histidinol-phosphatase: PanNE5_23610.
(9) L-Histidinol => L-Histidinal. L-Histidinol + NAD+ <=> L-Histidinal + NADH + H+ (R03012, EC 1.1.1.23). Catalysed by histidinol dehydrogenase: hisD (PanNE5_18240).
(10) L-Histidinal => L-Histidine. L-Histidinal + H2O + NAD+ <=> L-Histidine + NADH + H+ (R01163, EC 1.1.1.23). Catalysed by histidinol dehydrogenase: hisD.

Histidine degradation, histidine => N-formiminoglutamate => glutamate (module M00045, complete in this genome)
(1) L-Histidine => Urocanate. L-Histidine <=> Urocanate + Ammonia (R01168, EC 4.3.1.3). Catalysed by histidine ammonia-lyase: PanNE5_34750, hutH (PanNE5_36110).
(2) Urocanate => 4-Imidazolone-5-propanoate. 4-Imidazolone-5-propanoate <=> Urocanate + H2O (R02914, EC 4.2.1.49). Catalysed by urocanate hydratase: hutU (PanNE5_36120).
(3) 4-Imidazolone-5-propanoate => N-Formimino-L-glutamate. 4-Imidazolone-5-propanoate + H2O <=> N-Formimino-L-glutamate (R02288, EC 3.5.2.7). Catalysed by imidazolonepropionase: hutI (PanNE5_36090).
(4) N-Formimino-L-glutamate => N-Formyl-L-glutamate. Reaction R02286. No gene is listed for this step.
(5) N-Formyl-L-glutamate => L-Glutamate. Reaction R00525. No gene is listed for this step.
* Alternative to steps 4-5: N-Formimino-L-glutamate => L-Glutamate. N-Formimino-L-glutamate + H2O <=> L-Glutamate + Formamide (R02285, EC 3.5.3.8). Catalysed by formiminoglutamase: hutG_1 (PanNE5_27060), hutG_2 (PanNE5_36080).

Further reactions
* L-Glutamate + L-Cysteine => gamma-L-Glutamyl-L-cysteine. ATP + L-Glutamate + L-Cysteine <=> ADP + Orthophosphate + gamma-L-Glutamyl-L-cysteine (R00894, EC 6.3.2.2). Catalysed by glutamate---cysteine ligase: gshA_1 (PanNE5_09130), gshA_2 (PanNE5_33300).
* L-Histidine => Hercynine. L-Histidine + 3 S-Adenosyl-L-methionine + H+ <=> Hercynine + 3 S-Adenosyl-L-homocysteine (R01169, EC 2.1.1.44). Catalysed by L-histidine Nalpha-methyltransferase: PanNE5_22940.
* Imidazole-4-acetaldehyde => Imidazole-4-acetate. Imidazole-4-acetaldehyde + NAD+ + H2O <=> Imidazole-4-acetate + NADH + H+ (R04065, EC 1.2.1.3). Catalysed by aldehyde dehydrogenase (NAD+): PanNE5_00890, PanNE5_01810, PanNE5_27970, PanNE5_37000, aldA (PanNE5_38600).

Modules complete in this genome
* Histidine biosynthesis, PRPP => histidine (M00026)
* Histidine degradation, histidine => N-formiminoglutamate => glutamate (M00045)
